# Cobalamin transport and metabolism - Terrirhizobium terrae
KEGG pathway asit04980
Organism: Terrirhizobium terrae (Prokaryotes > Bacteria > Alphaproteobacteria > Terrirhizobium)
The steps and any description are KEGG's general ones. This genome's genes are matched to them by orthology.
Class: Organismal Systems > Digestive system

[Interactions and regulation (reference wiring, genes placed by orthology)]
N7E02_12505 [MMAB] activates Cob(II)alamin by binding.

[Genes]
N7E02_12505: cob(I)yrinic acid a,c-diamide adenosyltransferase [K00798; EC 2.5.1.17]
N7E02_26110: methyltetrahydrofolate cobalamin methyltransferase [K00548; EC 2.1.1.13]
metH (N7E02_27815): (GenBank) methionine synthase [K00548; EC 2.1.1.13]
